MapMan bin: Cell wall organisation > cutin and suberin > cuticular lipid formation > monoacylglyceryl ester monomer biosynthesis
Species: Fragaria vesca
Database: MapMan bin assignment (PLAZA 5.0)
Identifier: 21.9.1.5
Parent bin: Cell wall organisation > cutin and suberin > cuticular lipid formation
Child terms with annotated genes: Cell wall organisation > cutin and suberin > cuticular lipid formation > monoacylglyceryl ester monomer biosynthesis > cutin sn-glycerol-3-phosphate acyltransferase (2); Cell wall organisation > cutin and suberin > cuticular lipid formation > monoacylglyceryl ester monomer biosynthesis > suberin sn-glycerol-3-phosphate acyltransferase (1)

Cell wall organisation > cutin and suberin > cuticular lipid formation > monoacylglyceryl ester monomer biosynthesis > cutin sn-glycerol-3-phosphate acyltransferase (2):
FvH4_6g11850, FvH4_7g14440

Cell wall organisation > cutin and suberin > cuticular lipid formation > monoacylglyceryl ester monomer biosynthesis > suberin sn-glycerol-3-phosphate acyltransferase (1):
FvH4_7g22870
